MapMan bin: Cell wall organisation > pectin > homogalacturonan
Species: Hordeum vulgare
Database: MapMan bin assignment (PLAZA 5.0)
Identifier: 21.3.1
Parent bin: Cell wall organisation > pectin
Child terms with annotated genes: Cell wall organisation > pectin > homogalacturonan > biosynthesis (7); Cell wall organisation > pectin > homogalacturonan > modification and degradation (38)

Cell wall organisation > pectin > homogalacturonan > biosynthesis (7):
Horvu_MOREX_2H01G114000, Horvu_MOREX_2H01G581100, Horvu_MOREX_3H01G065500, Horvu_MOREX_4H01G028200, Horvu_MOREX_4H01G273500, Horvu_MOREX_5H01G250100, Horvu_MOREX_5H01G482000

Cell wall organisation > pectin > homogalacturonan > modification and degradation (38):
- Horvu_MOREX_1H01G303200
- Horvu_MOREX_1H01G373800
- Horvu_MOREX_1H01G402400
- Horvu_MOREX_1H01G487400
- Horvu_MOREX_1H01G604300
- Horvu_MOREX_2H01G097900
- Horvu_MOREX_2H01G110400
- Horvu_MOREX_2H01G122300
- Horvu_MOREX_2H01G137500
- Horvu_MOREX_2H01G137600
- Horvu_MOREX_2H01G157900
- Horvu_MOREX_2H01G158000
- Horvu_MOREX_2H01G216100
- Horvu_MOREX_2H01G457300
- Horvu_MOREX_2H01G479700
- Horvu_MOREX_2H01G595200
- Horvu_MOREX_2H01G717200
- Horvu_MOREX_3H01G136300
- Horvu_MOREX_3H01G214900
- Horvu_MOREX_3H01G231400
- Horvu_MOREX_3H01G334400
- Horvu_MOREX_3H01G470800
- Horvu_MOREX_3H01G568700
- Horvu_MOREX_3H01G710500
- Horvu_MOREX_4H01G187600
- Horvu_MOREX_4H01G187700
- Horvu_MOREX_4H01G187800
- Horvu_MOREX_4H01G299500
- Horvu_MOREX_4H01G425100
- Horvu_MOREX_5H01G059400
- Horvu_MOREX_5H01G141600
- Horvu_MOREX_5H01G363600
- Horvu_MOREX_5H01G638900
- Horvu_MOREX_6H01G521100
- Horvu_MOREX_6H01G529100
- Horvu_MOREX_7H01G132400
- Horvu_MOREX_7H01G177900
- Horvu_MOREX_7H01G438100
